Carbohydrate-active enzymes of one genome, by CAZy family (locus or protein name [GenBank protein]).
Glycoside Hydrolases (GH) in 120 proteins; GlycosylTransferases (GT) in 189 proteins; Carbohydrate Esterases (CE) in 1 proteins; Auxiliary Activitys (AA) in 10 proteins; Carbohydrate-Binding Modules (CBM) in 60 proteins

GH2 (5): IPER_00016761 [CAN8020919.1]; IPER_00000242 (fragment) [CAN8013361.1]; IPER_00000243 (fragment) [CAN8013362.1]; IPER_00016776 (fragment) [CAN8020934.1]; IPER_00000906 (fragment) [CAN8014025.1]
GH13 (3): IPER_00002970 [CAN8028643.1]; IPER_00012137 [CAN8017430.1]; IPER_00009942 [CAN8016171.1]
GH13+GH133 (1): IPER_00002176 [CAN8027850.1]
GH18 (35): IPER_00003610 (fragment) [CAN8029115.1]; IPER_00016757 [CAN8020915.1]; IPER_00003755 [CAN8029260.1]; IPER_00016727 [CAN8020885.1]; IPER_00022599 (fragment) [CAN8025629.1]; IPER_00012959 [CAN8018252.1]; IPER_00015204 [CAN8019882.1]; IPER_00003817 (fragment) [CAN8029322.1]; IPER_00017962 (fragment) [CAN8022120.1]; IPER_00017036 (fragment) [CAN8021194.1]; IPER_00012849 [CAN8018142.1]; IPER_00017953 [CAN8022111.1]; IPER_00017038 [CAN8021196.1]; IPER_00017037 [CAN8021195.1]; IPER_00017677 [CAN8021835.1]; IPER_00018813 (fragment) [CAN8022562.1]; IPER_00017904 (fragment) [CAN8022062.1]; IPER_00002045 [CAN8027719.1]; IPER_00017960 [CAN8022118.1]; IPER_00002018 [CAN8027692.1]; IPER_00017035 [CAN8021193.1]; IPER_00003840 [CAN8029345.1]; IPER_00017956 [CAN8022114.1]; IPER_00007764 [CAN8032848.1]; IPER_00005273 [CAN8030635.1]; IPER_00002693 [CAN8028366.1]; IPER_00020188 (fragment) [CAN8023562.1]; IPER_00003891 (fragment) [CAN8029395.1]; IPER_00007830 (fragment) [CAN8032914.1]; IPER_00005643 (fragment) [CAN8031005.1]; IPER_00016623 [CAN8020781.1]; IPER_00021264 [CAN8024637.1]; IPER_00012382 [CAN8017675.1]; IPER_00021650 (fragment) [CAN8025023.1]; IPER_00001420 (fragment) [CAN8014539.1]
GH18+CBM14 (2): IPER_00003838 [CAN8029343.1]; IPER_00017039 [CAN8021197.1]
GH18+CBM14+CBM14 (1): IPER_00005183 (fragment) [CAN8030545.1]
GH18+CBM14+GH18+CBM14 (1): IPER_00003818 [CAN8029323.1]
GH18+GH18+CBM14 (1): IPER_00005618 [CAN8030980.1]
GH20 (8): IPER_00011783 (fragment) [CAN8017077.1]; IPER_00020706 [CAN8024079.1]; IPER_00020564 [CAN8023938.1]; IPER_00004620 (fragment) [CAN8029982.1]; IPER_00013385 [CAN8018678.1]; IPER_00011782 (fragment) [CAN8017076.1]; IPER_00011781 (fragment) [CAN8017075.1]; IPER_00024359 (fragment) [CAN8027107.1]
GH22 (5): IPER_00012854 [CAN8018147.1]; IPER_00016966 [CAN8021124.1]; IPER_00015240 [CAN8019918.1]; IPER_00021206 (fragment) [CAN8024579.1]; IPER_00021198 (fragment) [CAN8024571.1]
GH27 (4): IPER_00007443 (fragment) [CAN8032527.1]; IPER_00007444 [CAN8032528.1]; IPER_00007442 [CAN8032526.1]; IPER_00007168 [CAN8032252.1]
GH29 (7): IPER_00004673 [CAN8030035.1]; IPER_00014542 (fragment) [CAN8019220.1]; IPER_00014636 (fragment) [CAN8019314.1]; IPER_00014541 [CAN8019219.1]; IPER_00017227 [CAN8021385.1]; IPER_00017229 (fragment) [CAN8021387.1]; IPER_00017228 [CAN8021386.1]
GH30 (3): IPER_00003702 (fragment) [CAN8029207.1]; IPER_00001114 [CAN8014233.1]; IPER_00003706 (fragment) [CAN8029211.1]
GH31 (7): IPER_00023920 (fragment) [CAN8026669.1]; IPER_00023822 (fragment) [CAN8026571.1]; IPER_00009081 (fragment) [CAN8015311.1]; IPER_00002703 [CAN8028376.1]; IPER_00003743 [CAN8029248.1]; IPER_00006067 (fragment) [CAN8031287.1]; IPER_00004529 [CAN8029891.1]
GH35 (9): IPER_00002734 (fragment) [CAN8028407.1]; IPER_00002728 (fragment) [CAN8028401.1]; IPER_00002730 [CAN8028403.1]; IPER_00007769 [CAN8032853.1]; IPER_00002726 [CAN8028399.1]; IPER_00007613 [CAN8032697.1]; IPER_00002729 [CAN8028402.1]; IPER_00002733 (fragment) [CAN8028406.1]; IPER_00002731 (fragment) [CAN8028404.1]
GH38 (10): IPER_00023327 (fragment) [CAN8026356.1]; IPER_00001195 (fragment) [CAN8014314.1]; IPER_00015448 (fragment) [CAN8020125.1]; IPER_00001451 [CAN8014570.1]; IPER_00023355 (fragment) [CAN8026384.1]; IPER_00015447 (fragment) [CAN8020124.1]; IPER_00010375 (fragment) [CAN8016603.1]; IPER_00015446 (fragment) [CAN8020123.1]; IPER_00023203 (fragment) [CAN8026232.1]; IPER_00015863 (fragment) [CAN8020540.1]
GH39 (1): IPER_00020539 (fragment) [CAN8023913.1]
GH47 (6): IPER_00007316 [CAN8032400.1]; IPER_00023807 [CAN8026556.1]; IPER_00015270 (fragment) [CAN8019948.1]; IPER_00015269 (fragment) [CAN8019947.1]; IPER_00012979 [CAN8018272.1]; IPER_00015328 [CAN8020006.1]
GH63 (1): IPER_00020326 [CAN8023700.1]
GH79 (1): IPER_00004993 [CAN8030355.1]
GH85 (1): IPER_00004581 [CAN8029943.1]
GHnc (7): IPER_00024605 [CAN8027352.1]; IPER_00006814 (fragment) [CAN8032034.1]; IPER_00004664 [CAN8030026.1]; IPER_00005410 (fragment) [CAN8030772.1]; IPER_00013539 [CAN8018831.1]; IPER_00022598 [CAN8025628.1]; IPER_00021651 [CAN8025024.1]
GT1 (2): IPER_00000823 [CAN8013942.1]; IPER_00002355 [CAN8028028.1]
GT2 (7): IPER_00003942 [CAN8029446.1]; IPER_00004477 [CAN8029839.1]; IPER_00003939 (fragment) [CAN8029443.1]; IPER_00007524 [CAN8032608.1]; IPER_00003940 (fragment) [CAN8029444.1]; IPER_00007157 [CAN8032241.1]; IPER_00009287 (fragment) [CAN8015517.1]
GT3 (1): IPER_00024414 (fragment) [CAN8027162.1]
GT4 (4): IPER_00018083 (fragment) [CAN8022241.1]; IPER_00007624 [CAN8032708.1]; IPER_00002126 [CAN8027800.1]; IPER_00010653 [CAN8016881.1]
GT7 (7): IPER_00007990 (fragment) [CAN8033074.1]; IPER_00012367 (fragment) [CAN8017660.1]; IPER_00012469 (fragment) [CAN8017762.1]; IPER_00012468 (fragment) [CAN8017761.1]; IPER_00002081 [CAN8027755.1]; IPER_00022394 [CAN8025424.1]; IPER_00022545 (fragment) [CAN8025575.1]
GT8 (19): IPER_00009409 [CAN8015638.1]; IPER_00002816 (fragment) [CAN8028489.1]; IPER_00002820 (fragment) [CAN8028493.1]; IPER_00017394 [CAN8021552.1]; IPER_00004843 (fragment) [CAN8030205.1]; IPER_00011919 (fragment) [CAN8017213.1]; IPER_00002821 (fragment) [CAN8028494.1]; IPER_00009397 [CAN8015626.1]; IPER_00002205 [CAN8027879.1]; IPER_00019224 [CAN8022973.1]; IPER_00014409 (fragment) [CAN8019087.1]; IPER_00002797 [CAN8028470.1]; IPER_00020837 [CAN8024210.1]; IPER_00004937 (fragment) [CAN8030299.1]; IPER_00015156 (fragment) [CAN8019834.1]; IPER_00023730 [CAN8026479.1]; IPER_00002798 (fragment) [CAN8028471.1]; IPER_00002456 (fragment) [CAN8028129.1]; IPER_00007541 [CAN8032625.1]
GT10 (8): IPER_00024382 [CAN8027130.1]; IPER_00014773 (fragment) [CAN8019451.1]; IPER_00015295 [CAN8019973.1]; IPER_00018670 [CAN8022419.1]; IPER_00015196 [CAN8019874.1]; IPER_00024223 [CAN8026971.1]; IPER_00004876 [CAN8030238.1]; IPER_00020955 (fragment) [CAN8024328.1]
GT13 (4): IPER_00001413 [CAN8014532.1]; IPER_00021043 [CAN8024416.1]; IPER_00002427 [CAN8028101.1]; IPER_00012818 [CAN8018111.1]
GT14 (1): IPER_00004535 (fragment) [CAN8029897.1]
GT16 (2): IPER_00022780 (fragment) [CAN8025810.1]; IPER_00006105 [CAN8031325.1]
GT17 (4): IPER_00013405 [CAN8018698.1]; IPER_00013298 [CAN8018591.1]; IPER_00003354 [CAN8028859.1]; IPER_00013297 [CAN8018590.1]
GT21 (1): IPER_00001985 [CAN8027659.1]
GT22 (3): IPER_00003086 [CAN8028759.1]; IPER_00005213 [CAN8030575.1]; IPER_00021529 [CAN8024902.1]
GT23 (7): IPER_00019410 (fragment) [CAN8023159.1]; IPER_00019303 (fragment) [CAN8023052.1]; IPER_00019201 (fragment) [CAN8022950.1]; IPER_00006289 [CAN8031509.1]; IPER_00019305 (fragment) [CAN8023054.1]; IPER_00018583 (fragment) [CAN8022332.1]; IPER_00019203 (fragment) [CAN8022952.1]
GT24 (1): IPER_00017834 [CAN8021992.1]
GT25 (2): IPER_00014958 (fragment) [CAN8019636.1]; IPER_00014963 (fragment) [CAN8019641.1]
GT27 (2): IPER_00017446 [CAN8021604.1]; IPER_00016558 (fragment) [CAN8020717.1]
GT27+CBM13 (7): IPER_00006753 [CAN8031973.1]; IPER_00019009 [CAN8022758.1]; IPER_00017942 [CAN8022100.1]; IPER_00017111 (fragment) [CAN8021269.1]; IPER_00017114 [CAN8021272.1]; IPER_00007703 (fragment) [CAN8032787.1]; IPER_00016775 [CAN8020933.1]
GT29 (1): IPER_00017162 [CAN8021320.1]
GT31 (40): IPER_00017805 (fragment) [CAN8021963.1]; IPER_00000201 [CAN8013320.1]; IPER_00000864 [CAN8013983.1]; IPER_00001836 [CAN8014955.1]; IPER_00015698 [CAN8020375.1]; IPER_00009292 [CAN8015522.1]; IPER_00022838 [CAN8025868.1]; IPER_00017696 (fragment) [CAN8021854.1]; IPER_00000113 [CAN8013232.1]; IPER_00010216 [CAN8016444.1]; IPER_00005067 [CAN8030429.1]; IPER_00001829 (fragment) [CAN8014948.1]; IPER_00007994 [CAN8033078.1]; IPER_00005136 [CAN8030498.1]; IPER_00012305 [CAN8017598.1]; IPER_00022880 [CAN8025910.1]; IPER_00001665 (fragment) [CAN8014784.1]; IPER_00005537 (fragment) [CAN8030899.1]; IPER_00023856 [CAN8026605.1]; IPER_00001663 (fragment) [CAN8014782.1]; IPER_00005134 [CAN8030496.1]; IPER_00022881 [CAN8025911.1]; IPER_00017806 [CAN8021964.1]; IPER_00012960 [CAN8018253.1]; IPER_00005558 (fragment) [CAN8030920.1]; IPER_00002784 (fragment) [CAN8028457.1]; IPER_00001680 (fragment) [CAN8014799.1]; IPER_00001664 (fragment) [CAN8014783.1]; IPER_00022877 [CAN8025907.1]; IPER_00022232 [CAN8025262.1]; IPER_00005137 [CAN8030499.1]; IPER_00001706 [CAN8014825.1]; IPER_00022220 [CAN8025250.1]; IPER_00005138 [CAN8030500.1]; IPER_00008020 [CAN8033104.1]; IPER_00001950 [CAN8027624.1]; IPER_00006185 [CAN8031405.1]; IPER_00001837 [CAN8014956.1]; IPER_00012303 [CAN8017596.1]; IPER_00001652 [CAN8014771.1]
GT31+GT7 (2): IPER_00004042 [CAN8029546.1]; IPER_00017544 [CAN8021702.1]
GT32 (7): IPER_00019436 [CAN8023185.1]; IPER_00019435 [CAN8023184.1]; IPER_00018643 [CAN8022392.1]; IPER_00018509 [CAN8022258.1]; IPER_00006071 [CAN8031291.1]; IPER_00017804 (fragment) [CAN8021962.1]; IPER_00023800 [CAN8026549.1]
GT33 (1): IPER_00004911 [CAN8030273.1]
GT35 (1): IPER_00006925 [CAN8032145.1]
GT39 (1): IPER_00015089 (fragment) [CAN8019767.1]
GT41 (1): IPER_00007185 [CAN8032270.1]
GT43 (3): IPER_00006025 [CAN8031245.1]; IPER_00000626 [CAN8013745.1]; IPER_00010830 [CAN8017058.1]
GT47 (1): IPER_00006382 (fragment) [CAN8031602.1]
GT47+GT64 (3): IPER_00006381 (fragment) [CAN8031601.1]; IPER_00012015 (fragment) [CAN8017309.1]; IPER_00019056 [CAN8022805.1]
GT49 (7): IPER_00012944 [CAN8018238.1]; IPER_00023731 (fragment) [CAN8026480.1]; IPER_00016739 (fragment) [CAN8020897.1]; IPER_00007658 [CAN8032742.1]; IPER_00010345 [CAN8016573.1]; IPER_00007358 (fragment) [CAN8032442.1]; IPER_00006485 (fragment) [CAN8031705.1]
GT50 (1): IPER_00017213 [CAN8021372.1]
GT54+CBM94 (1): IPER_00007380 [CAN8032464.1]
GT57 (2): IPER_00002423 [CAN8028096.1]; IPER_00007683 [CAN8032767.1]
GT58 (1): IPER_00009899 (fragment) [CAN8016128.1]
GT59 (1): IPER_00001253 [CAN8014372.1]
GT61 (2): IPER_00022115 [CAN8025145.1]; IPER_00020410 [CAN8023784.1]
GT65 (1): IPER_00014507 [CAN8019185.1]
GT66 (3): IPER_00024078 (fragment) [CAN8026826.1]; IPER_00000530 [CAN8013649.1]; IPER_00024071 (fragment) [CAN8026819.1]
GT68 (1): IPER_00000531 [CAN8013650.1]
GT76 (1): IPER_00003011 [CAN8028684.1]
GT90 (1): IPER_00024643 [CAN8027389.1]
GT92 (5): IPER_00002780 [CAN8028453.1]; IPER_00001711 [CAN8014830.1]; IPER_00002744 [CAN8028417.1]; IPER_00005386 (fragment) [CAN8030748.1]; IPER_00007405 [CAN8032489.1]
GT105 (5): IPER_00002224 (fragment) [CAN8027898.1]; IPER_00019657 (fragment) [CAN8023406.1]; IPER_00016925 [CAN8021083.1]; IPER_00021470 (fragment) [CAN8024843.1]; IPER_00010392 (fragment) [CAN8016620.1]
GT110 (2): IPER_00022556 [CAN8025586.1]; IPER_00022557 [CAN8025587.1]
GT139 (3): IPER_00005351 [CAN8030713.1]; IPER_00005218 (fragment) [CAN8030580.1]; IPER_00007234 [CAN8032318.1]
GTnc (4): IPER_00017920 [CAN8022078.1]; IPER_00005115 [CAN8030477.1]; IPER_00009950 (fragment) [CAN8016179.1]; IPER_00002169 [CAN8027843.1]
CE9 (1): IPER_00007449 [CAN8032533.1]
AA3 (8): IPER_00019300 (fragment) [CAN8023049.1]; IPER_00009770 [CAN8015999.1]; IPER_00008933 (fragment) [CAN8015163.1]; IPER_00009769 [CAN8015998.1]; IPER_00022486 [CAN8025516.1]; IPER_00008934 [CAN8015164.1]; IPER_00019178 [CAN8022927.1]; IPER_00009771 (fragment) [CAN8016000.1]
AA3+AA3 (1): IPER_00009737 [CAN8015966.1]
AA15 (1): IPER_00005880 [CAN8031100.1]
CBM14 (21): IPER_00013381 [CAN8018674.1]; IPER_00000642 [CAN8013761.1]; IPER_00024615 [CAN8027363.1]; IPER_00021698 [CAN8025071.1]; IPER_00013623 [CAN8018915.1]; IPER_00013614 [CAN8018906.1]; IPER_00009195 [CAN8015425.1]; IPER_00005853 [CAN8031073.1]; IPER_00020440 [CAN8023814.1]; IPER_00021695 [CAN8025068.1]; IPER_00010765 [CAN8016993.1]; IPER_00007353 [CAN8032437.1]; IPER_00021699 [CAN8025072.1]; IPER_00001702 [CAN8014821.1]; IPER_00003013 [CAN8028686.1]; IPER_00009779 [CAN8016008.1]; IPER_00001705 [CAN8014824.1]; IPER_00002282 [CAN8027956.1]; IPER_00011916 [CAN8017210.1]; IPER_00021691 [CAN8025064.1]; IPER_00006563 [CAN8031783.1]
CBM14+CBM14 (3): IPER_00014622 [CAN8019300.1]; IPER_00021694 [CAN8025066.1]; IPER_00017471 (fragment) [CAN8021629.1]
CBM14+CBM14+CBM14 (7): IPER_00014620 [CAN8019298.1]; IPER_00015199 [CAN8019877.1]; IPER_00014575 [CAN8019253.1]; IPER_00022776 [CAN8025806.1]; IPER_00014621 [CAN8019299.1]; IPER_00000247 [CAN8013366.1]; IPER_00004567 [CAN8029929.1]
CBM14+CBM14+CBM14+CBM14+CBM14+CBM14+CBM14 (1): IPER_00005093 [CAN8030455.1]
CBM14+CBM14+CBM14+CBM14+CBM14+CBM14+CBM14+CBM14+CBM14+CBM14+CBM14+CBM14 (1): IPER_00016640 (fragment) [CAN8020798.1]
CBM20 (1): IPER_00014270 [CAN8018948.1]
CBM21 (2): IPER_00003909 [CAN8029413.1]; IPER_00020331 [CAN8023705.1]
CBM47 (7): IPER_00023142 [CAN8026171.1]; IPER_00020283 [CAN8023657.1]; IPER_00012509 [CAN8017802.1]; IPER_00022088 (fragment) [CAN8025118.1]; IPER_00021614 [CAN8024987.1]; IPER_00012510 [CAN8017803.1]; IPER_00000511 [CAN8013630.1]
CBM48 (1): IPER_00000458 [CAN8013577.1]
CBM57 (1): IPER_00009987 [CAN8016216.1]
CBMnc (2): IPER_00019412 [CAN8023161.1]; IPER_00012057 [CAN8017350.1]

Name of this entry: Ixodes persulcatus.